MapMan bin: Chromatin organisation > post-translational histone modification > PRC1 bifunctional histone ubiquitination and methylation reader complex > core components > regulatory component EMF1
Species: Lonicera japonica
Database: MapMan bin assignment (PLAZA 5.0)
Identifier: 12.3.6.1.3
Parent bin: Chromatin organisation > post-translational histone modification > PRC1 bifunctional histone ubiquitination and methylation reader complex > core components

Genes assigned to this bin (4):
- Lj8P589T28
- Lj8A589G31
- Lj8P589T23
- Lj8A589T33
